Glycine, serine and threonine metabolism - Pseudoxanthomonas koreensis
KEGG pathway pkq00260
Organism: Pseudoxanthomonas koreensis (Prokaryotes > Bacteria > other Gammaproteobacteria > Pseudoxanthomonas)
Genes are placed on KEGG's reference pathway by orthology. The organism may not use every step.
Only part of this genome's gene assignments is listed here.
Class: Metabolism > Amino acid metabolism

Serine is derived from 3-phospho-D-glycerate, an intermediate of glycolysis, and glycine is derived from serine. Threonine is an essential amino acid, which animals cannot synthesize. In bacteria and plants, threonine is derived from aspartate.

Glycine cleavage system (module M00621, complete in this genome):
(1) Glycine + Lipoylprotein <=> [Protein]-S8-aminomethyldihydrolipoyllysine + CO2 (R03425, EC 1.4.4.2). Catalysed by glycine cleavage system P protein (glycine dehydrogenase): gcvP (ACEJ41_09185).
(2) [Protein]-S8-aminomethyldihydrolipoyllysine + Tetrahydrofolate <=> Dihydrolipoylprotein + 5,10-Methylenetetrahydrofolate + Ammonia (R04125, EC 2.1.2.10). Catalysed by glycine cleavage system T protein (aminomethyltransferase): gcvT (ACEJ41_10300).
(3) Dihydrolipoylprotein => Lipoylprotein. Dihydrolipoylprotein + NAD+ <=> Lipoylprotein + NADH + H+ (R03815, EC 1.8.1.4). Catalysed by dihydrolipoyl dehydrogenase: lpdA (ACEJ41_07455), lpdA (ACEJ41_11120).
(4) From the substrate of step 2: Glycine + Tetrahydrofolate => Ammonia + 5,10-Methylenetetrahydrofolate. Glycine + Tetrahydrofolate + NAD+ <=> 5,10-Methylenetetrahydrofolate + Ammonia + CO2 + NADH + H+ (R01221, EC 1.4.1.27). Catalysed by glycine cleavage system P protein (glycine dehydrogenase): gcvP; dihydrolipoyl dehydrogenase: lpdA; glycine cleavage system T protein (aminomethyltransferase): gcvT; glycine cleavage system H protein: gcvH (ACEJ41_10295).

Threonine biosynthesis, aspartate => homoserine => threonine (module M00018, partly present):
(1) L-Aspartate => 4-Phospho-L-aspartate. ATP + L-Aspartate <=> ADP + 4-Phospho-L-aspartate (R00480, EC 2.7.2.4). Catalysed by bifunctional aspartokinase / homoserine dehydrogenase 1: thrA (ACEJ41_04500); bifunctional diaminopimelate decarboxylase / aspartate kinase: ACEJ41_09980.
(2) 4-Phospho-L-aspartate => L-Aspartate 4-semialdehyde. Reaction R02291.
(3) L-Aspartate 4-semialdehyde <=> L-Homoserine. L-Homoserine + NAD+ <=> L-Aspartate 4-semialdehyde + NADH + H+ (R01773, EC 1.1.1.3). Catalysed by bifunctional aspartokinase / homoserine dehydrogenase 1: thrA. Alternatively: L-Homoserine + NADP+ <=> L-Aspartate 4-semialdehyde + NADPH + H+ (R01775, EC 1.1.1.3). Catalysed by bifunctional aspartokinase / homoserine dehydrogenase 1: thrA.
(4) L-Homoserine => O-Phospho-L-homoserine. ATP + L-Homoserine <=> ADP + O-Phospho-L-homoserine (R01771, EC 2.7.1.39). Catalysed by homoserine kinase: ACEJ41_04505.
(5) O-Phospho-L-homoserine => L-Threonine. O-Phospho-L-homoserine + H2O <=> L-Threonine + Orthophosphate (R01466, EC 4.2.3.1). Catalysed by threonine synthase: thrC (ACEJ41_04510).

Serine biosynthesis, glycerate-3P => serine (module M00020, partly present):
(1) 3-Phospho-D-glycerate <=> 3-Phosphonooxypyruvate. 3-Phospho-D-glycerate + NAD+ <=> 3-Phosphonooxypyruvate + NADH + H+ (R01513, EC 1.1.1.95). Catalysed by D-3-phosphoglycerate dehydrogenase / 2-oxoglutarate reductase: serA (ACEJ41_07545).
(2) 3-Phosphonooxypyruvate <=> O-Phospho-L-serine. O-Phospho-L-serine + 2-Oxoglutarate <=> 3-Phosphonooxypyruvate + L-Glutamate (R04173, EC 2.6.1.52). Catalysed by phosphoserine aminotransferase: serC (ACEJ41_05835).
(3) O-Phospho-L-serine => L-Serine. Reaction R00582.

Further reactions:
- Glycine <=> L-Serine. 5,10-Methylenetetrahydrofolate + Glycine + H2O <=> Tetrahydrofolate + L-Serine (R00945, EC 2.1.2.1). Catalysed by glycine hydroxymethyltransferase: glyA (ACEJ41_01925).
- L-Serine => L-Tryptophan. L-Serine + Indoleglycerol phosphate <=> L-Tryptophan + D-Glyceraldehyde 3-phosphate + H2O (R02722, EC 4.2.1.20). Catalysed by tryptophan synthase alpha chain: trpA (ACEJ41_05155).
- D-Glycerate => 3-Phospho-D-glycerate. ATP + D-Glycerate <=> ADP + 3-Phospho-D-glycerate (R01514, EC 2.7.1.31). Catalysed by D-glycerate 3-kinase: ACEJ41_02655.
- 2-Phospho-D-glycerate <=> 3-Phospho-D-glycerate (R01518, EC 5.4.2.11). Catalysed by 2,3-bisphosphoglycerate-dependent phosphoglycerate mutase: gpmA (ACEJ41_04640).

Modules complete in this genome:
- Glycine cleavage system (M00621)
